MapMan bin: Protein homeostasis > proteolysis > serine-type peptidase activities > mitochondrion Clp-type protease complex > proteolytic component ClpP2
Species: Triticum aestivum
Database: MapMan bin assignment (PLAZA 5.0)
Identifier: 19.4.2.8.1
Parent bin: Protein homeostasis > proteolysis > serine-type peptidase activities > mitochondrion Clp-type protease complex

Genes assigned to this bin (3):
- LOC123087871 (ATP-dependent Clp protease proteolytic subunit-related protein 2, chloroplastic)
- LOC123150475 (ATP-dependent Clp protease proteolytic subunit-related protein 2, chloroplastic)
- LOC123167378 (ATP-dependent Clp protease proteolytic subunit-related protein 2, chloroplastic)
